Glycolysis in Sedimenticola thiotaurini

Class: Carbohydrate degradation. Proteins placed by automatic annotation (unreviewed entries).

Sub-pathway: D-glyceraldehyde 3-phosphate and glycerone phosphate from D-glucose
Step 3 of 4: diphosphate--fructose-6-phosphate 1-phosphotransferase (EC 2.7.1.90). Genes: pfp (AAY24_11900, A0A0F7K1W8)
  beta-D-fructose 6-phosphate + diphosphate = beta-D-fructose 1,6-bisphosphate + phosphate + H(+) [RHEA:13613]
Step 3 of 4: 6-phosphofructokinase (EC 2.7.1.11). Genes: pfkA (AAY24_12760, A0A0F7K0I0)
  beta-D-fructose 6-phosphate + ATP = beta-D-fructose 1,6-bisphosphate + ADP + H(+) [RHEA:16109]
Step 4 of 4: fructose-bisphosphate aldolase (EC 4.1.2.13). Genes: AAY24_04715 (A0A0F7JWN4), AAY24_09585 (A0A0F7K0R2)
  beta-D-fructose 1,6-bisphosphate = D-glyceraldehyde 3-phosphate + dihydroxyacetone phosphate [RHEA:14729]

Sub-pathway: D-glyceraldehyde 3-phosphate from glycerone phosphate
Step 1 of 1: triose-phosphate isomerase (EC 5.3.1.1). Genes: tpiA (AAY24_08290, A0A0F7JXF9)
  D-glyceraldehyde 3-phosphate = dihydroxyacetone phosphate [RHEA:18585]

Sub-pathway: pyruvate from D-glyceraldehyde 3-phosphate
Step 2 of 5: phosphoglycerate kinase (EC 2.7.2.3). Genes: pgk (AAY24_09595, A0A0F7K086)
  (2R)-3-phosphoglycerate + ATP = (2R)-3-phospho-glyceroyl phosphate + ADP [RHEA:14801]
Step 3 of 5: phosphoglycerate mutase (2,3-diphosphoglycerate-dependent) (EC 5.4.2.11); phosphoglycerate mutase (2,3-diphosphoglycerate-independent) (EC 5.4.2.12). Genes: gpmI (AAY24_12785, A0A0F7K2F0)
  (2R)-2-phosphoglycerate = (2R)-3-phosphoglycerate [RHEA:15901]
Step 4 of 5: phosphopyruvate hydratase (EC 4.2.1.11). Genes: eno (AAY24_07490, A0A0F7JX40)
  (2R)-2-phosphoglycerate = phosphoenolpyruvate + H2O [RHEA:10164]
Step 5 of 5: pyruvate kinase (EC 2.7.1.40). Genes: AAY24_09590 (A0A0F7JZ60)
  pyruvate + ATP = phosphoenolpyruvate + ADP + H(+) [RHEA:18157]
